Chorismate biosynthesis in Rhodospirillum rubrum ATCC 11170

Class: Metabolic intermediate biosynthesis. Proteins placed by automatic annotation (unreviewed entries).

Sub-pathway: chorismate from D-erythrose 4-phosphate and phosphoenolpyruvate
Step 3 of 7: 3-dehydroquinate dehydratase (EC 4.2.1.10). Genes: aroQ (Rru_A2433, Q2RRL2)
  3-dehydroquinate = 3-dehydroshikimate + H2O [RHEA:21096]
